Organism: Mollisia scopiformis. Proteins placed by automatic annotation (unreviewed entries).

Member: galactokinase (EC 2.7.1.6). Genes: LY89DRAFT_789579 (A0A132B4Z4)
  alpha-D-galactose + ATP = alpha-D-galactose 1-phosphate + ADP + H(+) [RHEA:13553]
Member: UDP-glucose--hexose-1-phosphate uridylyltransferase (EC 2.7.7.12). Genes: LY89DRAFT_596325 (A0A132BET2)
  alpha-D-galactose 1-phosphate + UDP-alpha-D-glucose = alpha-D-glucose 1-phosphate + UDP-alpha-D-galactose [RHEA:13989]
Member: UDP-glucose 4-epimerase (EC 5.1.3.2). Genes: LY89DRAFT_685226 (A0A194X7P4)
  UDP-alpha-D-glucose = UDP-alpha-D-galactose [RHEA:22168]

Pathway: galactose metabolism (carbohydrate metabolism) in Mollisia scopiformis.
